Organism: Candidatus Methylopumilus planktonicus. Proteins placed by automatic annotation (unreviewed entries).

Sub-pathway: chorismate from D-erythrose 4-phosphate and phosphoenolpyruvate
Step 2 of 7: 3-dehydroquinate synthase (EC 4.2.3.4). Genes: aroB (BN1208_1284, A0A0D6EXH5)
  7-phospho-2-dehydro-3-deoxy-D-arabino-heptonate = 3-dehydroquinate + phosphate [RHEA:21968]
Step 3 of 7: 3-dehydroquinate dehydratase (EC 4.2.1.10). Genes: aroQ (BN1208_0009, A0A0D6EUG6)
  3-dehydroquinate = 3-dehydroshikimate + H2O [RHEA:21096]
Step 4 of 7: shikimate dehydrogenase (NADP(+)) (EC 1.1.1.25). Genes: aroE (BN1208_1266, A0A0D6EXD1)
  shikimate + NADP(+) = 3-dehydroshikimate + NADPH + H(+) [RHEA:17737]
Step 5 of 7: shikimate kinase (EC 2.7.1.71). Genes: aroK (BN1208_1285, A0A0D6EWR5)
  shikimate + ATP = 3-phosphoshikimate + ADP + H(+) [RHEA:13121]
Step 6 of 7: 3-phosphoshikimate 1-carboxyvinyltransferase (EC 2.5.1.19). Genes: aroA (BN1208_0659, A0A0D6EUZ4)
  3-phosphoshikimate + phosphoenolpyruvate = 5-O-(1-carboxyvinyl)-3-phosphoshikimate + phosphate [RHEA:21256]
Step 7 of 7: chorismate synthase (EC 4.2.3.5). Genes: aroC (BN1208_0366, A0A0D6EU45)
  5-O-(1-carboxyvinyl)-3-phosphoshikimate = chorismate + phosphate [RHEA:21020]

Pathway: chorismate biosynthesis (metabolic intermediate biosynthesis) in Candidatus Methylopumilus planktonicus.
